Iron-sulfur cluster biosynthesis in Xenorhabdus poinarii G6

Class: Cofactor biosynthesis. Proteins placed by automatic annotation (unreviewed entries).

Member: cysteine desulfurase (EC 2.8.1.7). Genes: iscS (XPG1_1090, A0A068R3T6)
  (sulfur carrier)-H + L-cysteine = (sulfur carrier)-SH + L-alanine [RHEA:43892]
